Methane metabolism - Megasphaera stantonii
KEGG pathway meg00680
Organism: Megasphaera stantonii (Prokaryotes > Bacteria > other Bacillota > Megasphaera)
Derived from the reference map by orthology, which does not show that the pathway is active here.
Class: Metabolism > Energy metabolism

Serine biosynthesis, glycerate-3P => serine (module M00020, complete in this genome)
1. 3-Phospho-D-glycerate => 3-Phosphonooxypyruvate. 3-Phospho-D-glycerate + NAD+ <=> 3-Phosphonooxypyruvate + NADH + H+ (R01513, EC 1.1.1.95). Catalysed by D-3-phosphoglycerate dehydrogenase / 2-oxoglutarate reductase: DKB62_05170, DKB62_08200, DKB62_08690.
2. 3-Phosphonooxypyruvate => O-Phospho-L-serine. O-Phospho-L-serine + 2-Oxoglutarate <=> 3-Phosphonooxypyruvate + L-Glutamate (R04173, EC 2.6.1.52). Catalysed by phosphoserine aminotransferase: DKB62_08685.
3. O-Phospho-L-serine => L-Serine. O-Phospho-L-serine + H2O <=> L-Serine + Orthophosphate (R00582, EC 3.1.3.3). Catalysed by phosphoserine phosphatase: DKB62_08695.

Formaldehyde assimilation, ribulose monophosphate pathway (module M00345, partly present)
1. D-Ribulose 5-phosphate + Formaldehyde => D-arabino-Hex-3-ulose 6-phosphate. Reaction R05338. No gene is listed for this step.
2. D-arabino-Hex-3-ulose 6-phosphate => D-Fructose 6-phosphate. Reaction R05339. No gene is listed for this step.
3. D-Fructose 6-phosphate => D-Fructose 1,6-bisphosphate. ATP + D-Fructose 6-phosphate <=> ADP + D-Fructose 1,6-bisphosphate (R00756, EC 2.7.1.11). Catalysed by 6-phosphofructokinase 1: DKB62_00715.
4. D-Fructose 1,6-bisphosphate <=> D-Glyceraldehyde 3-phosphate. D-Fructose 1,6-bisphosphate <=> Glycerone phosphate + D-Glyceraldehyde 3-phosphate (R01068, EC 4.1.2.13). Catalysed by fructose-bisphosphate aldolase, class II: fba (DKB62_01540).

Further reactions
  Acetate <=> Acetyl phosphate. ATP + Acetate <=> ADP + Acetyl phosphate (R00315, EC 2.7.2.1). Catalysed by acetate kinase: DKB62_10655.
  Acetyl phosphate <=> Acetyl-CoA. Acetyl-CoA + Orthophosphate <=> CoA + Acetyl phosphate (R00230, EC 2.3.1.8). Catalysed by phosphate acetyltransferase: pta (DKB62_05900).
  D-Fructose 1,6-bisphosphate => D-Fructose 6-phosphate. D-Fructose 1,6-bisphosphate + H2O <=> D-Fructose 6-phosphate + Orthophosphate (R00762, EC 3.1.3.11). Catalysed by fructose-1,6-bisphosphatase II: glpX (DKB62_08725); fructose-1,6-bisphosphatase III: DKB62_03975.
  2-Phospho-D-glycerate <=> 3-Phospho-D-glycerate (R01518, EC 5.4.2.11, 5.4.2.12). Catalysed by 2,3-bisphosphoglycerate-independent phosphoglycerate mutase: DKB62_03460; 2,3-bisphosphoglycerate-dependent phosphoglycerate mutase: DKB62_03500.
  CO2 => Formate. CO2 + Hydrogen <=> Formate (R12754, EC 1.17.98.5). Catalysed by formate dehydrogenase (hydrogenase) / hydrogen-dependent carbon dioxide reductase: DKB62_04700.
  Acetyl-CoA => Pyruvate. 2 Reduced ferredoxin + Acetyl-CoA + CO2 + 2 H+ <=> 2 Oxidized ferredoxin + Pyruvate + CoA (R01196, EC 1.2.7.1). Catalysed by pyruvate ferredoxin oxidoreductase delta subunit: DKB62_10570; pyruvate ferredoxin oxidoreductase gamma subunit: DKB62_10565.
  Pyruvate => Phosphoenolpyruvate. ATP + Pyruvate + H2O <=> AMP + Phosphoenolpyruvate + Orthophosphate (R00199, EC 2.7.9.2). Catalysed by pyruvate, water dikinase: DKB62_04590.

Modules complete in this genome
  Serine biosynthesis, glycerate-3P => serine (M00020)
